One subsystem of Path2Models BMID000000142009, a genome-scale metabolic model of Aeropyrum pernix (strain ATCC 700893 / DSM 11879 / JCM 9820 / NBRC 100138 / K1): 48 reactions and 62 genes.
The model assigns no subsystems; reactions are grouped by the KEGG pathway of their KEGG reaction, so a group may be only a fragment of its pathway. Arrows are two-way because the pipeline did not curate directions.

- UDP + ADP ⇌ ATP + UMP(2-) in the intracellular. ATP:UMP phosphotransferase (EC 2.7.4.14, 2.7.4.22, 2.7.4.25, 2.7.4.4), encoded by APE_0401_1 or APE_0978_1 or MetaCyc_GJD6_295_MONOMER or MetaCyc_GJD6_713_MONOMER. KEGG R00158.
- uracil + 5-phosphoribosyl diphosphate ⇌ diphosphate(3-) + UMP(2-) in the intracellular. UMP:diphosphate phospho-alpha-D-ribosyltransferase (EC 2.4.2.9), encoded by APE_0545_1 or MetaCyc_GJD6_416_MONOMER. KEGG R00966.
- orotate + 5-phosphoribosyl diphosphate ⇌ diphosphate(3-) + orotidine 5'-phosphate(3-) in the intracellular. Orotidine-5'-phosphate:diphosphate phospho-alpha-D-ribosyl-transferase (EC 2.4.2.10), encoded by APE_2349_1 or MetaCyc_GJD6_1586_MONOMER. KEGG R01870.
- H(+) + orotidine 5'-phosphate(3-) ⇌ CO(2) + UMP(2-) in the intracellular. orotidine-5'-phosphate carboxy-lyase (UMP-forming) (EC 4.1.1.23), encoded by APE_RS07900 [APE_2348] or MetaCyc_GJD6_1585_MONOMER. KEGG R00965.
- H2O + UMP(2-) ⇌ uridine + phosphate in the intracellular. Uridine 5'-monophosphate phosphohydrolase (EC 3.1.3.1, 3.1.3.2, 3.1.3.25, 3.1.3.31, 3.1.3.5, 3.1.4.16), encoded by APE_0801_1. KEGG R00963.
- uridine + phosphate ⇌ uracil + alpha-D-ribose 1-phosphate(2-) in the intracellular. Uridine:phosphate alpha-D-ribosyltransferase (EC 2.4.2.2, 2.4.2.3), encoded by APE_2105_1 or MetaCyc_GJD6_1420_MONOMER. KEGG R01876.
- H(+) + H2O + cytosine ⇌ NH4(+) + uracil in the intracellular. Cytosine aminohydrolase (EC 3.5.4.1), no gene assigned. KEGG R00974.
- H(+) + H2O + CTP(3-) ⇌ UTP (3-) + NH4(+) in the intracellular. CTP aminohydrolase (EC 3.5.4.13), encoded by APE_0333_1. KEGG R00568.
- 2 H(+) + CTP(3-) + ADP + phosphate ⇌ UTP (3-) + NH4(+) + ATP in the intracellular. UTP:ammonia ligase (ADP-forming) (EC 6.3.4.2), encoded by APE_RS05420 [APE_1604]. KEGG R00571.
- H(+) + H2O + cytidine ⇌ NH4(+) + uridine in the intracellular. Cytidine aminohydrolase (EC 3.5.4.5), encoded by APE_1038_1 or MetaCyc_GJD6_743_MONOMER. KEGG R01878.
- H(+) + H2O + dCTP(3-) ⇌ NH4(+) + dUTP(3-) in the intracellular. dCTP aminohydrolase (EC 3.5.4.13, 3.5.4.14), encoded by APE_0333_1 or MetaCyc_GJD6_253_MONOMER. KEGG R02325.
- H2O + dUTP(3-) ⇌ H(+) + diphosphate(3-) + dUMP in the intracellular. dUTP nucleotidohydrolase (EC 3.6.1.19, 3.6.1.23), encoded by APE_0069_1 or APE_1138_1 or MetaCyc_GJD6_41_MONOMER. KEGG R02100.
- H(+) + (6R)-5,10-methylenetetrahydrofolate + dUMP + NADPH ⇌ dTMP + NADP(+) + (6S)-5,6,7,8-tetrahydrofolate in the intracellular. 5,10-methylenetetrahydrofolate,NADPH:dUMP C-methyltransferase (EC 2.1.1.148), encoded by APE_2064_1 or MetaCyc_GJD6_1390_MONOMER. KEGG R06613.
- dTDP + ADP ⇌ dTMP + ATP in the intracellular. ATP:dTMP phosphotransferase (EC 2.7.4.12, 2.7.4.9), encoded by tmk [APE_2090] or MetaCyc_GJD6_1412_MONOMER. KEGG R02094.
- H2O + dTMP ⇌ thymidine + phosphate in the intracellular. Thymidylate 5'-phosphohydrolase (EC 3.1.3.35, 3.1.3.5), encoded by APE_0801_1. KEGG R01569.
- H(+) + thioredoxin disulfide + NADPH ⇌ thioredoxin + NADP(+) in the intracellular. NADPH:oxidized-thioredoxin oxidoreductase (EC 1.6.4.5, 1.8.1.9), encoded by APE_1061_1 or MetaCyc_GJD6_756_MONOMER. KEGG R02016.
- H(+) + 3-oxopropanoate + NADPH ⇌ NADP(+) + 3-hydroxypropanoate in the intracellular. 3-hydroxypropionate:NADP+ oxidoreductase (EC 1.1.1.-, 1.1.1.298), encoded by MetaCyc_GJD6_1681_MONOMER. KEGG R09289.
- thioredoxin + UDP ⇌ thioredoxin disulfide + H2O + dUDP in the intracellular. 2'-Deoxyuridine 5'-diphosphate:oxidized-thioredoxin 2'-oxidoreductase (EC 1.17.4.1), encoded by APE_2062_1. KEGG R02018.
- H(+) + ATP + dUDP ⇌ dUTP(3-) + ADP in the intracellular. ATP:dUDP phosphotransferase (EC 2.7.4.6), encoded by ndk [APE_2377]. KEGG R02331.
- dUDP + ADP ⇌ dUMP + ATP in the intracellular. ATP:dUMP phosphotransferase (EC 2.7.4.14, 2.7.4.22, 2.7.4.25, 2.7.4.4, 2.7.4.9, 2.7.4.-), encoded by tmk [APE_2090]. KEGG R02098.
- thioredoxin + CDP ⇌ thioredoxin disulfide + H2O + dCDP in the intracellular. 2'-Deoxycytidine diphosphate:oxidized-thioredoxin 2'-oxidoreductase (EC 1.17.4.1), encoded by APE_2062_1 or MetaCyc_GJD6_1389_MONOMER. KEGG R02024.
- H(+) + ATP + dCDP ⇌ dCTP(3-) + ADP in the intracellular. ATP:dCDP phosphotransferase (EC 2.7.4.6), encoded by ndk [APE_2377] or MetaCyc_GJD6_1600_MONOMER. KEGG R02326.
- diphosphate(3-) + DNA ⇌ dCTP(3-) + DNA in the intracellular. Deoxycytidine triphosphate:DNA deoxynucleotidyltransferase (DNA-directed) (EC 2.7.7.7), encoded by APE_RS00320 [APE_0099] or APE_RS02420 [APE_0667] or APE_2098_1 or APE_2229_1. KEGG R00377.
- diphosphate(3-) + DNA ⇌ dTTP(3-) + DNA in the intracellular. deoxythymidine triphosphate:DNA deoxynucleotidyltransferase (DNA-directed) (EC 2.7.7.7), encoded by APE_RS00320 [APE_0099] or APE_RS02420 [APE_0667] or APE_2098_1 or APE_2229_1. KEGG R00378.
- H(+) + dTDP + ATP ⇌ dTTP(3-) + ADP in the intracellular. ATP:dTDP phosphotransferase (EC 2.7.4.6), encoded by ndk [APE_2377] or MetaCyc_GJD6_1600_MONOMER. KEGG R02093.
- dCDP + ADP ⇌ dCMP(2-) + ATP in the intracellular. ATP:dCMP phosphotransferase (EC 2.7.4.14, 2.7.4.25, 2.7.4.-), encoded by APE_0978_1 or MetaCyc_GJD6_713_MONOMER. KEGG R01665.
- H2O + dCMP(2-) ⇌ 2'-deoxycytidine + phosphate in the intracellular. 2'-Deoxycytidine 5'-monophosphate phosphohydrolase (EC 3.1.3.-, 3.1.3.5), encoded by APE_0801_1. KEGG R01664.
- H(+) + H2O + 2'-deoxycytidine ⇌ NH4(+) + 2'-deoxyuridine in the intracellular. Deoxycytidine aminohydrolase (EC 3.5.4.14, 3.5.4.5), encoded by APE_1038_1. KEGG R02485.
- H2O + dCDP ⇌ H(+) + dCMP(2-) + phosphate in the intracellular. dCDP nucleotidohydrolase (EC 3.6.1.12, 3.6.1.15, 3.6.1.19, 3.6.1.6, 3.6.1.9), encoded by APE_0978_1. KEGG R01667.
- diphosphate(3-) + A 3'-phosphopolynucleotide ⇌ UTP (3-) + A 3'-phosphopolynucleotide in the intracellular. UTP:RNA uridylyltransferase (EC 2.7.7.48, 2.7.7.52, 2.7.7.6), encoded by APE_0256a_1 or APE_RS00925 [APE_0257] or APE_0443_1 or APE_0549_1 or APE_RS03305 [APE_0914] or APE_1629a_1 or APE_1744_1 or APE_RS05875 [APE_1749a] or APE_1852_1 or APE_1853_1 or APE_RS06230 [APE_1856] or APE_RS06235 [APE_1856a] or APE_2015_1 or APE_0442_1 or APE_RS03645 [APE_1007a]. KEGG R00443.
- A 3'-phosphopolynucleotide + CTP(3-) ⇌ diphosphate(3-) + A 3'-phosphopolynucleotide in the intracellular. CTP:RNA cytidylyltransferase (DNA-directed) (EC 2.7.7.48, 2.7.7.6), encoded by APE_0256a_1 or APE_RS00925 [APE_0257] or APE_0443_1 or APE_0549_1 or APE_RS03305 [APE_0914] or APE_1629a_1 or APE_1744_1 or APE_RS05875 [APE_1749a] or APE_1852_1 or APE_1853_1 or APE_RS06230 [APE_1856] or APE_RS06235 [APE_1856a] or APE_2015_1 or APE_0442_1 or APE_RS03645 [APE_1007a]. KEGG R00442.
- H(+) + diphosphate(3-) + UMP(2-) ⇌ UTP (3-) + H2O in the intracellular. Uridine triphosphate pyrophosphohydrolase (EC 3.1.3.31, 3.1.4.1, 3.6.1.19, 3.6.1.23, 3.6.1.8, 3.6.1.9), encoded by APE_1138_1. KEGG R00662.
- H(+) + UDP + ATP ⇌ UTP (3-) + ADP in the intracellular. ATP:UDP phosphotransferase (EC 2.7.4.6), encoded by ndk [APE_2377] or MetaCyc_GJD6_1600_MONOMER. KEGG R00156.
- 2 H(+) + CTP(3-) + ADP + L-glutamate + phosphate ⇌ UTP (3-) + H2O + ATP + L-glutamine zwitterion in the intracellular. UTP:L-glutamine amido-ligase (ADP-forming) (EC 6.3.4.2), encoded by APE_RS05420 [APE_1604] or MetaCyc_GJD6_1092_MONOMER. KEGG R00573.
- H2O + 2 ATP + L-glutamine zwitterion + bicarbonate ⇌ 2 H(+) + carbamoyl phosphate(2-) + 2 ADP + L-glutamate + phosphate in the intracellular. hydrogen-carbonate:L-glutamine amido-ligase (ADP-forming, carbamate-phosphorylating) (EC 6.3.5.5), encoded by MetaCyc_GJD6_1712_MONOMER. KEGG R00575.
- H(+) + N-carbamoyl-L-aspartate(2-) + phosphate ⇌ carbamoyl phosphate(2-) + L-aspartate(1-) in the intracellular. carbamoyl-phosphate:L-aspartate carbamoyltransferase (EC 2.1.3.2), encoded by APE_1662_1 or APE_1663_1 or MetaCyc_GJD6_1128_MONOMER or MetaCyc_GJD6_1129_MONOMER. KEGG R01397.
- H(+) + H(+) + UDP + phosphate ⇌ UTP (3-) + H2O in the intracellular. UTP phosphohydrolase (EC 3.1.3.31, 3.1.3.8, 3.6.1.15, 3.6.1.28, 3.6.1.3, 3.6.1.39, 3.6.1.5, 3.6.1.6, 3.6.1.9, 3.6.3.44, 3.6.4.1, 3.6.4.12, 3.6.4.13, 3.6.4.2, 3.6.4.8, 3.6.4.9), no gene assigned. KEGG R00159.
- H(+) + uridine + GTP ⇌ H(+) + GDP(2-) + UMP(2-) in the intracellular. GTP:uridine 5'-phosphotransferase (EC 2.7.1.48), no gene assigned. KEGG R00968.
- H(+) + cytidine + GTP ⇌ H(+) + GDP(2-) + CMP in the intracellular. GTP:cytidine 5'-phosphotransferase (EC 2.7.1.-, 2.7.1.48), no gene assigned. KEGG R00517.
- H2O + pseudouridine 5'-phosphate(2-) ⇌ uracil + D-ribose 5-phosphate in the intracellular. uracil hydro-lyase (adding D-ribose 5-phosphate;pseudouridine-5'-phosphate-forming) (EC 3.2.-.-, 4.2.1.70), encoded by MetaCyc_GJD6_417_MONOMER. KEGG R01055.
- orotate + succinate(2-) ⇌ (S)-dihydroorotate + fumarate(2-) in the intracellular. (S)-dihydroorotate:fumarate oxidoreductase (EC 1.3.98.1), encoded by APE_0260_1. KEGG R01867.
- H2O + (S)-dihydroorotate ⇌ H(+) + N-carbamoyl-L-aspartate(2-) in the intracellular. (S)-dihydroorotate amidohydrolase (EC 3.5.2.3), encoded by APE_0261_1 or MetaCyc_GJD6_190_MONOMER. KEGG R01993.
- orotate + a quinol ⇌ a quinone + (S)-dihydroorotate in the intracellular. (S)-dihydroorotate:quinone oxidoreductase (EC 1.3.5.2), encoded by APE_0260_1. KEGG R01868.
- H(+) + NADH(2-) + orotate ⇌ (S)-dihydroorotate + NAD(+) in the intracellular. (S)-dihydroorotate:NAD+ oxidoreductase (EC 1.3.1.14, 1.3.3.2, 1.3.99.11), encoded by APE_0260_1 or MetaCyc_GJD6_189_MONOMER. KEGG R01869.
- H2O + CMP ⇌ cytidine + phosphate in the intracellular. Cytidine-5'-monophosphate phosphohydrolase (EC 3.1.3.1, 3.1.3.2, 3.1.3.5), encoded by APE_0801_1. KEGG R00511.
- H(+) + CDP + ATP ⇌ CTP(3-) + ADP in the intracellular. ATP:CDP phosphotransferase (EC 2.7.4.3, 2.7.4.6), encoded by ndk [APE_2377] or MetaCyc_GJD6_1600_MONOMER. KEGG R00570.
- H2O + CTP(3-) ⇌ H(+) + CDP + phosphate in the intracellular. CTP phosphohydrolase (EC 3.1.3.2, 3.1.3.8, 3.1.4.16, 3.1.4.37, 3.6.1.15, 3.6.1.28, 3.6.1.3, 3.6.1.5, 3.6.1.6, 3.6.1.9, 3.6.3.44, 3.6.4.1, 3.6.4.12, 3.6.4.13, 3.6.4.2, 3.6.4.8, 3.6.4.9), no gene assigned. KEGG R00569.
- CDP + ADP ⇌ ATP + CMP in the intracellular. ATP:CMP phosphotransferase (EC 2.7.4.14, 2.7.4.25, 2.7.4.3), encoded by APE_0978_1 or MetaCyc_GJD6_713_MONOMER. KEGG R00512.

Genes: APE_2062_1, APE_0401_1, APE_0978_1, MetaCyc_GJD6_295_MONOMER, MetaCyc_GJD6_713_MONOMER, APE_2064_1, MetaCyc_GJD6_1390_MONOMER, APE_1662_1, APE_1663_1, MetaCyc_GJD6_1128_MONOMER, MetaCyc_GJD6_1129_MONOMER, APE_0261_1, MetaCyc_GJD6_190_MONOMER, APE_0260_1, APE_2349_1, MetaCyc_GJD6_1586_MONOMER, APE_0256a_1, APE_RS00925, APE_0443_1, APE_0549_1, APE_RS03305, APE_1629a_1, APE_1744_1, APE_RS05875, APE_1852_1, APE_1853_1, APE_RS06230, APE_RS06235, APE_2015_1, APE_0442_1, APE_RS03645, ndk, MetaCyc_GJD6_1600_MONOMER, APE_0333_1, APE_RS05420, MetaCyc_GJD6_1092_MONOMER, APE_0545_1, MetaCyc_GJD6_416_MONOMER, APE_0801_1, APE_2105_1, MetaCyc_GJD6_1420_MONOMER, APE_1038_1, MetaCyc_GJD6_743_MONOMER, APE_1061_1, MetaCyc_GJD6_756_MONOMER, MetaCyc_GJD6_1389_MONOMER, MetaCyc_GJD6_253_MONOMER, APE_RS00320, APE_RS02420, APE_2098_1, APE_2229_1, APE_0069_1, APE_1138_1, MetaCyc_GJD6_41_MONOMER, tmk, MetaCyc_GJD6_1412_MONOMER, APE_RS07900, MetaCyc_GJD6_1585_MONOMER, MetaCyc_GJD6_189_MONOMER, MetaCyc_GJD6_1681_MONOMER, MetaCyc_GJD6_417_MONOMER, MetaCyc_GJD6_1712_MONOMER

Subsystem: Pyrimidine metabolism